Organism: Massilia glaciei. Proteins placed by automatic annotation (unreviewed entries).

Sub-pathway: pyridoxal 5'-phosphate from pyridoxine 5'-phosphate
Step 1 of 1: pyridoxal 5'-phosphate synthase (EC 1.4.3.5). Genes: pdxH (C7C56_003600, A0A2U2I643)
  pyridoxine 5'-phosphate + O2 = pyridoxal 5'-phosphate + H2O2 [RHEA:15149]
  pyridoxamine 5'-phosphate + O2 + H2O = pyridoxal 5'-phosphate + H2O2 + NH4(+) [RHEA:15817]

Pathway: pyridoxal 5'-phosphate salvage (cofactor metabolism) in Massilia glaciei.
